Alpha-ribazole biosynthesis in Rhodococcus oxybenzonivorans

Class: Nucleoside biosynthesis. Proteins placed by automatic annotation (unreviewed entries).

Sub-pathway: alpha-ribazole from 5,6-dimethylbenzimidazole
Step 1 of 2: nicotinate-nucleotide--dimethylbenzimidazole phosphoribosyltransferase (EC 2.4.2.21). Genes: cobT (CBI38_12145, A0A2S2BU91)
  5,6-dimethylbenzimidazole + nicotinate beta-D-ribonucleotide = alpha-ribazole 5'-phosphate + nicotinate + H(+) [RHEA:11196]
